ARHGAP11A: predicted functional interactions
Reactome functional interaction network. Organism: Homo sapiens.

- ARHGAP11A has a predicted functional interaction (classifier score) with ARAP2 (0.89), ARHGAP11B (0.92), ARHGAP30 (0.93), ARHGAP31 (0.89), CDC7 (0.89), DEPDC1B (0.96), ECT2 (0.95), EZH2 (0.90), KIF14 (0.88), RACGAP1 (0.96), RHOB (0.89).